Organism: Alkaliflexus Ai-910, genome GCF_023674465.1 (Bacteroidota); 5 of 8 orthologous groups of one pathway present.

- PlsC, 1-acyl-sn-glycerol-3-phosphate acyltransferase (COG0204; EC 2.3.1.51): M9189_RS03405 (WP_250724575.1, 383 aa), M9189_RS07320 (WP_250722034.1, 238 aa), M9189_RS07655 (WP_250722099.1, 815 aa), M9189_RS09000 (WP_250722503.1, 460 aa), M9189_RS10875 (WP_250723182.1, 1281 aa)
- CdsA, CDP-diglyceride synthetase (COG0575; EC 2.7.7.41): M9189_RS01810 (WP_250724210.1, 269 aa)
- Cls, Phosphatidylserine/phosphatidylglycerophosphate/cardiolipin synthase (COG1502; EC 2.7.8.8): M9189_RS01695 (WP_250724184.1, 486 aa)
- Psd, Phosphatidylserine decarboxylase (COG0688; EC 4.1.1.65): M9189_RS01815 (WP_250724211.1, 215 aa)
- PgpB, Membrane-associated phospholipid phosphatase (COG0671; EC 3.1.3.27): M9189_RS07805 (WP_250722150.1, 221 aa)
Not found in this genome: PlsB (COG2937), PgsA (COG0558), PgpA (COG1267)

Pathway or system: Phospholipid biosynthesis.
